EMBL GEMs Fulvivirga imtechensis AK7: Histidine metabolism
Organism: Fulvivirga imtechensis AK7
16 reactions and 18 genes.
The model file names no subsystems; reactions are grouped by the subsystem or pathway that their identifiers have in BiGG, VMH, KEGG or MetaCyc, so a group may be only a fragment of its pathway.

- ATP + Alpha-D-Ribose 5-phosphate ⇌ AMP + H+ + 5-Phospho-alpha-D-ribose 1-diphosphate in the cytosol. Phosphoribosylpyrophosphate synthetase (EC 2.7.6.1), encoded by WP_009579085.1 or WP_009579830.1 or WP_009581116.1.
- ATP + 5-Phospho-alpha-D-ribose 1-diphosphate → Diphosphate + 1-(5-Phosphoribosyl)-ATP in the cytosol. ATP phosphoribosyltransferase (EC 2.4.2.17), encoded by WP_009580693.1.
- H2O + 1-(5-Phosphoribosyl)-ATP → H+ + Diphosphate + 1-(5-Phosphoribosyl)-AMP in the cytosol. Phosphoribosyl-ATP pyrophosphatase (EC 3.6.1.31), encoded by WP_009580684.1 or WP_009580692.1.
- H2O + 1-(5-Phosphoribosyl)-AMP → 1-(5-Phosphoribosyl)-5-[(5-phosphoribosylamino)methylideneamino]imidazole-4-carboxamide in the cytosol. Phosphoribosyl-AMP cyclohydrolase (EC 3.5.4.19), encoded by WP_009580684.1 or WP_009580692.1.
- 1-(5-Phosphoribosyl)-5-[(5-phosphoribosylamino)methylideneamino]imidazole-4-carboxamide ⇌ 5-[(5-phospho-1-deoxyribulos-1-ylamino)methylideneamino]-1-(5-phosphoribosyl)imidazole-4-carboxamide in the cytosol. 1-(5-phosphoribosyl)-5-[(5-phosphoribosylamino)methylideneamino)imidazole-4-carboxamide isomerase (EC 5.3.1.16), encoded by WP_009578503.1 or WP_009580688.1.
- L-Glutamine + 5-[(5-phospho-1-deoxyribulos-1-ylamino)methylideneamino]-1-(5-phosphoribosyl)imidazole-4-carboxamide → 5-Amino-1-(5-Phospho-D-ribosyl)imidazole-4-carboxamide + D-erythro-1-(Imidazol-4-yl)glycerol 3-phosphate + L-Glutamate + H+ in the cytosol. Imidazole-glycerol-3-phosphate synthase (EC 4.1.3.-), encoded by WP_009580685.1.
- D-erythro-1-(Imidazol-4-yl)glycerol 3-phosphate → H2O + 3-(Imidazol-4-yl)-2-oxopropyl phosphate in the cytosol. Imidazoleglycerol-phosphate dehydratase (EC 4.2.1.19), encoded by WP_009580690.1.
- L-Glutamate + 3-(Imidazol-4-yl)-2-oxopropyl phosphate → 2-Oxoglutarate + L-Histidinol phosphate in the cytosol. Histidinol-phosphate transaminase (EC 2.6.1.9), encoded by WP_009580691.1.
- H2O + L-Histidinol phosphate → L-Histidinol + Phosphate in the cytosol. Histidinol-phosphatase (EC 3.1.3.15), encoded by WP_009579172.1 or WP_009580690.1.
- H2O + L-Histidinol + 2 NAD+ → 3 H+ + L-Histidine + 2 NADH in the cytosol. Histidinol dehydrogenase (EC 1.1.1.23), encoded by WP_009580692.1.
- L-Histidine → Ammonium + Urocanate in the cytosol. Histidase r (EC 4.3.1.3), encoded by WP_009581557.1.
- H2O + Urocanate → 4-Imidazolone-5-propanoate in the cytosol. Urocanase (EC 4.2.1.49), encoded by WP_009577429.1.
- H2O + 4-Imidazolone-5-propanoate → H+ + N-Formimidoyl-L-glutamate in the cytosol. Imidazolonepropionase (EC 3.5.2.7), encoded by WP_009581594.1.
- H+ + H2O + N-Formimidoyl-L-glutamate → L-Glutamate + Formamide in the cytosol. Formimidoylglutamase (EC 3.5.3.8), encoded by WP_009579238.1.
- 2 H+ + H2O + N-Formimidoyl-L-glutamate → Ammonia + N-Formyl-L-glutamate in the cytosol. FORGLUIH (EC 3.5.3.13), encoded by WP_009580536.1.
- H2O + N-Formyl-L-glutamate → Formate + L-Glutamate + 2 H+ in the cytosol. N-Formyl-L-glutamate amidohydrolase (EC 3.5.1.68), encoded by WP_009580537.1.

Genes: WP_009580693.1, WP_009579238.1, WP_009580536.1, WP_009581557.1, WP_009580692.1, WP_009579172.1, WP_009580690.1, WP_009580691.1, WP_009580685.1, WP_009581594.1, WP_009580537.1, WP_009580684.1, WP_009578503.1, WP_009580688.1, WP_009579085.1, WP_009579830.1, WP_009581116.1, WP_009577429.1